Fatty acid activation in Brachymonas chironomi DSM 19884
Subsystem of EMBL GEMs Brachymonas chironomi DSM 19884, a genome-scale metabolic model of Brachymonas chironomi DSM 19884. It holds 4 reactions and 3 genes.
The model file names no subsystems; reactions are grouped by the subsystem or pathway that their identifiers have in BiGG, VMH, KEGG or MetaCyc, so a group may be only a fragment of its pathway.

reaction | equation | compartment | EC | gene rule | PMID
FACOAL160: Fatty acid  CoA ligase  hexadecanoate | ATP + CoA + Hexadecanoate (n-C16:0) → AMP + Palmitoyl-CoA (n-C16:0CoA) + Diphosphate | cytosol | 6.2.1.3 | WP_018714420.1 or WP_018714795.1 or WP_018715834.1 | -
FACOAL161: Fatty acid  CoA ligase  hexadecenoate | ATP + CoA + Hexadecenoate (n-C16:1) → AMP + Hexadecenoyl-CoA (n-C16:1CoA) + Diphosphate | cytosol | - | WP_018714420.1 or WP_018714795.1 | -
FACOAL181: Fatty acid  CoA ligase  octadecenoate | ATP + CoA + Octadecenoate (n-C18:1) → AMP + Octadecenoyl-CoA (n-C18:1CoA) + Diphosphate | cytosol | - | WP_018714420.1 or WP_018714795.1 | -
FACOAL80: Fatty-acid--CoA ligase (octanoate) | ATP + CoA + Octanoate (n-C8:0) → AMP + Octanoyl-CoA (n-C8:0CoA) + Diphosphate | cytosol | 6.2.1.3 | - | -

Genes: WP_018714420.1, WP_018714795.1, WP_018715834.1